Organism: Sequoiadendron giganteum
Source: MapMan bin assignment (PLAZA 5.0)

Genes assigned to this bin (4):
SEGI_35455 SEGI_37828 SEGI_34114 SEGI_17978

MapMan bin: Solute transport > carrier-mediated transport > manganese/calcium cation transporter (BICAT)
Identifier: 24.2.20
Parent bin: Solute transport > carrier-mediated transport
